Methane metabolism - Glaciecola sp. 4H-3-7+YE-5
KEGG pathway gag00680
Organism: Glaciecola sp. 4H-3-7+YE-5 (Prokaryotes > Bacteria > other Gammaproteobacteria > Glaciecola)
Genes are placed on KEGG's reference pathway by orthology. The organism may not use every step.
Class: Metabolism > Energy metabolism

Methane is metabolized principally by methanotrophs and methanogens in the global carbon cycle. Methanotrophs consume methane as the only source of carbon, while methanogens produce methane as a metabolic byproduct. Methylotrophs, which are microorganisms that can obtain energy for growth by oxidizing one-carbon compounds, such as methanol and methane, are situated between methanotrophs and methanogens. Methanogens can obtain energy for growth by converting a limited number of substrates to methane under anaerobic conditions. Three types of methanogenic pathways are known: CO2 to methane, methanol to methane, and acetate to methane. Methanogens use 2-mercaptoethanesulfonate (CoM; coenzyme M) as the terminal methyl carrier in methanogenesis and have four enzymes for CoM biosynthesis. Coenzyme B-Coenzyme M heterodisulfide reductase (Hdr), requiring for the final reaction steps of methanogenic pathway, is divided into two types: cytoplasmic HdrABC in most methanogens and membrane-bound HdrED in Methanosarcina species. In methanotrophs and methyltrophs methane is oxidized to form formaldehyde, which is at the diverging point for further oxidation to CO2 for energy source and assimilation for biosynthesis. There are three pathways that convert formaldehyde to C2 or C3 compounds: serine pathway, ribulose monophosphate pathway, and xylulose monophosphate pathway. The first two pathways are found in prokaryotes and the third is found in yeast. As a special case of methylotrophs, various amines can be used as carbon sources in trimethylamine metabolism.

Serine biosynthesis, glycerate-3P => serine (module M00020, complete in this genome):
(1) 3-Phospho-D-glycerate => 3-Phosphonooxypyruvate. 3-Phospho-D-glycerate + NAD+ <=> 3-Phosphonooxypyruvate + NADH + H+ (R01513, EC 1.1.1.95). Catalysed by D-3-phosphoglycerate dehydrogenase / 2-oxoglutarate reductase: Glaag_3244.
(2) 3-Phosphonooxypyruvate => O-Phospho-L-serine. O-Phospho-L-serine + 2-Oxoglutarate <=> 3-Phosphonooxypyruvate + L-Glutamate (R04173, EC 2.6.1.52). Catalysed by phosphoserine aminotransferase: Glaag_2520.
(3) O-Phospho-L-serine => L-Serine. O-Phospho-L-serine + H2O <=> L-Serine + Orthophosphate (R00582, EC 3.1.3.3). Catalysed by phosphoserine phosphatase: Glaag_3124.

Formaldehyde assimilation, serine pathway (module M00346, partly present):
(1) Glycine => L-Serine. 5,10-Methylenetetrahydrofolate + Glycine + H2O <=> Tetrahydrofolate + L-Serine (R00945, EC 2.1.2.1). Catalysed by glycine hydroxymethyltransferase: Glaag_3099.
(2) L-Serine => Hydroxypyruvate. L-Serine + Glyoxylate <=> Hydroxypyruvate + Glycine (R00588, EC 2.6.1.45). Catalysed by alanine-glyoxylate transaminase / serine-glyoxylate transaminase / serine-pyruvate transaminase: Glaag_0124, Glaag_2225.
(3) Hydroxypyruvate => D-Glycerate. Reaction R01388. No gene is listed for this step.
(4) D-Glycerate => 2-Phospho-D-glycerate. D-Glycerate + ATP <=> 2-Phospho-D-glycerate + ADP (R08572, EC 2.7.1.165). Catalysed by glycerate 2-kinase: Glaag_0427.
(5) 2-Phospho-D-glycerate <=> Phosphoenolpyruvate. 2-Phospho-D-glycerate <=> Phosphoenolpyruvate + H2O (R00658, EC 4.2.1.11). Catalysed by enolase 1/2/3: Glaag_1087.
(6) Phosphoenolpyruvate => Oxaloacetate. Orthophosphate + Oxaloacetate <=> H2O + Phosphoenolpyruvate + CO2 (R00345, EC 4.1.1.31). Catalysed by phosphoenolpyruvate carboxylase: Glaag_0678.
(7) Oxaloacetate => (S)-Malate. (S)-Malate + NAD+ <=> Oxaloacetate + NADH + H+ (R00342, EC 1.1.1.37). Catalysed by malate dehydrogenase: Glaag_0615.
(8) (S)-Malate => L-Malyl-CoA. Reaction R01256. No gene is listed for this step.
(9) L-Malyl-CoA => Glyoxylate. Reaction R00473. No gene is listed for this step.
(10) Glyoxylate => Glycine. Reaction R00588 (Glaag_0124, Glaag_2225), as in step 2 of module M00346.

Further reactions:
- Acetate <=> Acetyl-CoA. ATP + Acetate + CoA <=> AMP + Diphosphate + Acetyl-CoA (R00235, EC 6.2.1.1). Catalysed by acetyl-CoA synthetase: Glaag_0597.
- (2R)-3-Sulfolactate => 3-Sulfopyruvate. (2R)-3-Sulfolactate + NAD+ <=> 3-Sulfopyruvate + NADH + H+ (R07136, EC 1.1.1.37). Catalysed by malate dehydrogenase: Glaag_0615.
- Glycerone phosphate <=> D-Fructose 1,6-bisphosphate. D-Fructose 1,6-bisphosphate <=> Glycerone phosphate + D-Glyceraldehyde 3-phosphate (R01068, EC 4.1.2.13). Catalysed by fructose-bisphosphate aldolase, class I: Glaag_1024.
- D-Fructose 1,6-bisphosphate => D-Fructose 6-phosphate. D-Fructose 1,6-bisphosphate + H2O <=> D-Fructose 6-phosphate + Orthophosphate (R00762, EC 3.1.3.11). Catalysed by fructose-1,6-bisphosphatase I: Glaag_0154.
- D-Fructose 6-phosphate => D-Fructose 1,6-bisphosphate. ATP + D-Fructose 6-phosphate <=> ADP + D-Fructose 1,6-bisphosphate (R00756, EC 2.7.1.11). Catalysed by ATP-dependent phosphofructokinase / diphosphate-dependent phosphofructokinase: Glaag_2174.
- L-Serine => 5,10-Methylenetetrahydromethanopterin. L-Serine + 5,6,7,8-Tetrahydromethanopterin <=> 5,10-Methylenetetrahydromethanopterin + Glycine + H2O (R09099, EC 2.1.2.1). Catalysed by glycine hydroxymethyltransferase: Glaag_3099.
- 2-Phospho-D-glycerate <=> 3-Phospho-D-glycerate (R01518, EC 5.4.2.12). Catalysed by 2,3-bisphosphoglycerate-independent phosphoglycerate mutase: Glaag_3604.
- Pyruvate => Phosphoenolpyruvate. ATP + Pyruvate + H2O <=> AMP + Phosphoenolpyruvate + Orthophosphate (R00199, EC 2.7.9.2). Catalysed by pyruvate, water dikinase: Glaag_1699.
- Methylamine => Formaldehyde. Methylamine + H2O + 2 Amicyanin <=> Formaldehyde + Ammonia + 2 Reduced amicyanin + 2 H+ (R00606, EC 1.4.9.1). Catalysed by methylamine dehydrogenase light chain: Glaag_4151; methylamine dehydrogenase heavy chain: Glaag_4148.
- S-(Hydroxymethyl)glutathione => S-Formylglutathione. S-(Hydroxymethyl)glutathione + NAD+ <=> S-Formylglutathione + NADH + H+ (R06983, EC 1.1.1.284). Catalysed by S-(hydroxymethyl)glutathione dehydrogenase / alcohol dehydrogenase: Glaag_1813, Glaag_2958.
- S-Formylglutathione => Formate. S-Formylglutathione + H2O <=> Formate + Glutathione (R00527, EC 3.1.2.12). Catalysed by S-formylglutathione hydrolase: Glaag_1812, Glaag_2957.

Compounds on the reference map, across all species:
CO2; Pyruvate; Acetyl-CoA; Acetate; Oxaloacetate; Glycine; Glyoxylate; Formate; L-Serine; Formaldehyde; Phosphoenolpyruvate; L-Tyrosine; D-Fructose 6-phosphate; Tetrahydrofolate; Glycerone phosphate; D-Glyceraldehyde 3-phosphate; Methanol; 5,10-Methylenetetrahydrofolate; (S)-Malate; Hydroxypyruvate; Glycerone; 3-Phospho-D-glycerate; D-Ribulose 5-phosphate; Methylamine; Acetyl phosphate; D-Xylulose 5-phosphate; CO; D-Glycerate; 2-Oxoadipate; D-Fructose 1,6-bisphosphate; Tyramine; Dimethylamine; Trimethylamine; Sulfoacetaldehyde; 2-Phospho-D-glycerate; Methanofuran; Coenzyme F420; Formylmethanofuran; O-Phospho-L-serine; S-Formylglutathione; N-Methyl-L-glutamate; Reduced coenzyme F420; Trimethylamine N-oxide; 5,6,7,8-Tetrahydromethanopterin; 5-Formyl-5,6,7,8-tetrahydromethanopterin; Methane; 3-Phosphonooxypyruvate; Coenzyme M; 2-(Methylthio)ethanesulfonate; 5,10-Methenyltetrahydromethanopterin; L-Malyl-CoA; 5,10-Methylenetetrahydromethanopterin; 5-Methyl-5,6,7,8-tetrahydromethanopterin; Coenzyme B; 5-Amino-6-(1-D-ribitylamino)uracil; Coenzyme M 7-mercaptoheptanoylthreonine-phosphate heterodisulfide; 3-Sulfopyruvate; D-arabino-Hex-3-ulose 6-phosphate; (2R)-O-Phospho-3-sulfolactate; (2R)-3-Sulfolactate; S-(Hydroxymethyl)glutathione; (R)-(Homo)2-citrate; 2-Oxopimelate; 2-Oxosuberate; 7-Oxoheptanoic acid; 7-Mercaptoheptanoic acid; 7-Mercaptoheptanoylthreonine; (-)-threo-Iso(homo)2-citrate; (R)-(Homo)3-citrate; (-)-threo-Iso(homo)3-citrate; 5-Methyl-H4SPT; Tetrahydrosarcinapterin; Coenzyme F420-3; Coenzyme F420-1; Coenzyme F420-0; 7,8-Didemethyl-8-hydroxy-5-deazariboflavin; (2S)-Lactyl-2-diphospho-5'-guanosine; (2S)-2-Phospholactate; cis-(Homo)2-aconitate; cis-(Homo)3-aconitate; gamma-Glutamyltyramine; (5-Formylfuran-3-yl)methyl phosphate; [5-(Aminomethyl)furan-3-yl]methyl phosphate; [5-(Aminomethyl)furan-3-yl]methyl diphosphate; (4-{4-[2-(gamma-L-Glutamylamino)ethyl]phenoxymethyl}furan-2-yl)methanamine; 5-Amino-5-(4-hydroxybenzyl)-6-(D-ribitylimino)-5,6-dihydrouracil; Dehydro coenzyme F420-0; Enolpyruvoyl-2-diphospho-5'-guanosine

Modules complete in this genome:
- Serine biosynthesis, glycerate-3P => serine (M00020)

Related pathways:
- Glycolysis / Gluconeogenesis; Pentose phosphate pathway; Glycine, serine and threonine metabolism; Lysine biosynthesis; Glyoxylate and dicarboxylate metabolism; Other carbon fixation pathways; Riboflavin metabolism; Folate biosynthesis; Nitrogen metabolism; Sulfur metabolism
